Pathway: Tetracycline biosynthesis - Kitasatospora aureofaciens
KEGG pathway kau00253
Organism: Kitasatospora aureofaciens (Prokaryotes > Bacteria > Actinomycetota > Kitasatospora)
Genes are placed on KEGG's reference pathway by orthology. The organism may not use every step.
Class: Metabolism > Metabolism of terpenoids and polyketides

Tetracyclines are aromatic polyketide antibiotics produced by Streptomyces species via type II polyketide synthases (PKSs). Tetracyclines contain a linear tetracyclic skeleton, which is formed from a malonamate starter unit and malonyl-CoA extender units through a common polyketide pathway. This diagram shows biosynthesis of naturally occurring tetracyclines (tetracycline, oxytetracycline and chlortetracycline) via a common intermediate anhydrotetracycline.

Tetracycline/oxytetracycline biosynthesis, pretetramide => tetracycline/oxytetracycline (module M00780, complete in this genome)
1. Pretetramid => 6-Methylpretetramide. S-Adenosyl-L-methionine + Pretetramid <=> S-Adenosyl-L-homocysteine + 6-Methylpretetramide (R09189, EC 2.1.1.-). Catalysed by C-methyltransferase: B6264_27840.
2. 6-Methylpretetramide => 4-Hydroxy-6-methylpretetramide. 6-Methylpretetramide + NADPH + Oxygen + H+ <=> 4-Hydroxy-6-methylpretetramide + NADP+ + H2O (R05463, EC 1.14.13.232). Catalysed by 6-methylpretetramide 4-monooxygenase: B6264_18485.
3. 4-Hydroxy-6-methylpretetramide => 4-Keto-anhydrotetracycline. 4-Hydroxy-6-methylpretetramide + NADPH + Oxygen + H+ <=> 4-Keto-anhydrotetracycline + NADP+ + H2O (R05462, EC 1.14.13.233). Catalysed by 6-methylpretetramide 4-monooxygenase / 4-hydroxy-6-methylpretetramide 12a-monooxygenase: B6264_18580.
  Alternative to steps 2-3: 6-Methylpretetramide => 4-Keto-anhydrotetracycline. 6-Methylpretetramide + 2 NADPH + 2 H+ + 2 Oxygen <=> 4-Keto-anhydrotetracycline + 2 NADP+ + 2 H2O (R09190, EC 1.14.13.232, 1.14.13.233). Catalysed by 6-methylpretetramide 4-monooxygenase / 4-hydroxy-6-methylpretetramide 12a-monooxygenase: B6264_18580.
4. 4-Keto-anhydrotetracycline <=> 4-Amino-anhydrotetracycline (R09197). Catalysed by aminotransferase: B6264_18545.
5. 4-Amino-anhydrotetracycline => Anhydrotetracycline. 4-Amino-anhydrotetracycline + 2 S-Adenosyl-L-methionine <=> Anhydrotetracycline + 2 S-Adenosyl-L-homocysteine (R09191, EC 2.1.1.335). Catalysed by 4-amino-anhydrotetracycline N4-methyltransferase: B6264_18530.
6. Anhydrotetracycline => 5a,11a-Dehydrotetracycline. Anhydrotetracycline + Oxygen + NADPH + H+ <=> 5a,11a-Dehydrotetracycline + NADP+ + H2O (R04060, EC 1.14.13.38). Catalysed by anhydrotetracycline 6-monooxygenase / 5a,11a-dehydrotetracycline 5-monooxygenase: B6264_18535.
7. 5a,11a-Dehydrotetracycline => Tetracycline. Tetracycline + Coenzyme F420 <=> 5a,11a-Dehydrotetracycline + Reduced coenzyme F420 (R05459, EC 1.3.98.4). Catalysed by 5a,11a-dehydrotetracycline reductase: B6264_18540.
8. From the product of step 6: 5a,11a-Dehydrotetracycline => 5a,11a-Dehydrooxytetracycline. 5a,11a-Dehydrotetracycline + NADPH + H+ + Oxygen <=> 5a,11a-Dehydrooxytetracycline + NADP+ + H2O (R09198, EC 1.14.13.234). Catalysed by anhydrotetracycline 6-monooxygenase / 5a,11a-dehydrotetracycline 5-monooxygenase: B6264_18535.
9. 5a,11a-Dehydrooxytetracycline => Oxytetracycline. Oxytetracycline + Coenzyme F420 <=> 5a,11a-Dehydrooxytetracycline + Reduced coenzyme F420 (R09192, EC 1.3.98.4). Catalysed by 5a,11a-dehydrotetracycline reductase: B6264_18540.

Further reactions
  Tetracycline => Chlortetracycline. Tetracycline + FADH2 + Cl- + Oxygen + H+ <=> Chlortetracycline + FAD + 2 H2O (R11478, EC 1.14.19.49). Catalysed by tetracycline 7-halogenase / FADH2 O2-dependent halogenase: B6264_18525.
  Malonyl-CoA + Malonamoyl-[acyl-carrier protein] => 18-Carbamoyl-3,5,7,9,11,13,15,17-octaoxooctadecanoyl-[acp]. Malonamoyl-[acyl-carrier protein] + 8 Malonyl-CoA <=> 18-Carbamoyl-3,5,7,9,11,13,15,17-octaoxooctadecanoyl-[acp] + 8 CO2 + 8 CoA (R11516, EC 2.3.1.260). Catalysed by minimal PKS ketosynthase (KS/KS alpha): B6264_18490; minimal PKS chain-length factor (CLF/KS beta): B6264_18495; minimal PKS acyl carrier protein: B6264_18500.
  18-Carbamoyl-3,5,7,9,11,13,15,17-octaoxooctadecanoyl-[acp] => C-9 Reduced nonaketamide. 18-Carbamoyl-3,5,7,9,11,13,15,17-octaoxooctadecanoyl-[acp] + NADPH + H+ <=> C-9 Reduced nonaketamide + NADP+ (R06642, EC 1.1.1.-). Catalysed by ketoreductase: B6264_18570.
  Nonaketamide monocyclic intermediate <=> Nonaketamide tricyclic intermediate (R09188). Catalysed by cyclase: B6264_18585.

Other genes on the map
  B6264_18520: hypothetical protein [K21297; EC 1.5.1.36]

Compounds on the reference map, across all species
Malonyl-CoA; Malonyl-[acyl-carrier protein]; Anhydrotetracycline; 5a,11a-Dehydrotetracycline; Tetracycline; Chlortetracycline; Oxytetracycline; 4-Keto-anhydrotetracycline; 4-Hydroxy-6-methylpretetramide; 6-Methylpretetramide; 4-Amino-anhydrotetracycline; 18-Carbamoyl-3,5,7,9,11,13,15,17-octaoxooctadecanoyl-[acp]; C-9 Reduced nonaketamide; Nonaketamide monocyclic intermediate; Nonaketamide tricyclic intermediate; Pretetramid; 5a,11a-Dehydrooxytetracycline; 11a-Hydroxytetracycline; Malonamoyl-[acyl-carrier protein]; 11a-Hydroxyoxytetracycline; 11a-Hydroxy-7-chlortetracycline

Modules complete in this genome
  Type II polyketide backbone biosynthesis, acyl-CoA + malonyl-CoA => polyketide (M00778)
  Tetracycline/oxytetracycline biosynthesis, pretetramide => tetracycline/oxytetracycline (M00780)
  Chlortetracycline biosynthesis, pretetramide => chlortetracycline (M00823)

Related pathways
  Biosynthesis of type II polyketide backbone
